Hydrogen sulfide biosynthesis in Jiangella alba

Class: Sulfur metabolism. Proteins placed by automatic annotation (unreviewed entries).

Sub-pathway: sulfite from sulfate
Step 2 of 3: adenylyl-sulfate kinase (EC 2.7.1.25). Genes: cysC (SAMN04488561_5764, A0A1H5PTN5)
  adenosine 5'-phosphosulfate + ATP = 3'-phosphoadenylyl sulfate + ADP + H(+) [RHEA:24152]
